A KEGG organism pathway
Organism: Desulfuromonas versatilis (Prokaryotes > Bacteria > Thermodesulfobacteriota > Desulfuromonas)
Derived from the reference map by orthology, which does not show that the pathway is active here.

Reaction sequence 1:
(1) L-Aspartate => 4-Phospho-L-aspartate. ATP + L-Aspartate <=> ADP + 4-Phospho-L-aspartate (R00480, EC 2.7.2.4). Catalysed by aspartate kinase: DESUT3_11710.
(2) 4-Phospho-L-aspartate => L-Aspartate 4-semialdehyde. L-Aspartate 4-semialdehyde + Orthophosphate + NADP+ <=> 4-Phospho-L-aspartate + NADPH + H+ (R02291, EC 1.2.1.11). Catalysed by aspartate-semialdehyde dehydrogenase: asd_1 (DESUT3_25160), asd_2 (DESUT3_33030).
(3) L-Aspartate 4-semialdehyde => (2S,4S)-4-Hydroxy-2,3,4,5-tetrahydrodipicolinate. L-Aspartate 4-semialdehyde + Pyruvate <=> (2S,4S)-4-Hydroxy-2,3,4,5-tetrahydrodipicolinate + H2O (R10147, EC 4.3.3.7). Catalysed by 4-hydroxy-tetrahydrodipicolinate synthase: DESUT3_37440, dapA (DESUT3_32520).
(4) (2S,4S)-4-Hydroxy-2,3,4,5-tetrahydrodipicolinate => 2,3,4,5-Tetrahydrodipicolinate. 2,3,4,5-Tetrahydrodipicolinate + NAD+ + H2O <=> (2S,4S)-4-Hydroxy-2,3,4,5-tetrahydrodipicolinate + NADH + H+ (R04198, EC 1.17.1.8). Catalysed by 4-hydroxy-tetrahydrodipicolinate reductase: dapB (DESUT3_32530). Alternatively: 2,3,4,5-Tetrahydrodipicolinate + NADP+ + H2O <=> (2S,4S)-4-Hydroxy-2,3,4,5-tetrahydrodipicolinate + NADPH + H+ (R04199, EC 1.17.1.8). Catalysed by 4-hydroxy-tetrahydrodipicolinate reductase: dapB.
(5) 2,3,4,5-Tetrahydrodipicolinate <=> LL-2,6-Diaminoheptanedioate. LL-2,6-Diaminoheptanedioate + 2-Oxoglutarate <=> 2,3,4,5-Tetrahydrodipicolinate + L-Glutamate + H2O (R07613, EC 2.6.1.83). Catalysed by LL-diaminopimelate aminotransferase: dapL (DESUT3_32540).
(6) LL-2,6-Diaminoheptanedioate <=> meso-2,6-Diaminoheptanedioate (R02735, EC 5.1.1.7). Catalysed by diaminopimelate epimerase: dapF (DESUT3_05770).
(7) meso-2,6-Diaminoheptanedioate => L-Lysine. meso-2,6-Diaminoheptanedioate <=> L-Lysine + CO2 (R00451, EC 4.1.1.20). Catalysed by diaminopimelate decarboxylase: lysA (DESUT3_33300).

Further reactions:
* N-Succinyl-2-L-amino-6-oxoheptanedioate <=> N-Succinyl-LL-2,6-diaminoheptanedioate. N-Succinyl-LL-2,6-diaminoheptanedioate + 2-Oxoglutarate <=> N-Succinyl-2-L-amino-6-oxoheptanedioate + L-Glutamate (R04475, EC 2.6.1.17). Catalysed by acetylornithine/N-succinyldiaminopimelate aminotransferase: argD (DESUT3_32440).
* meso-2,6-Diaminoheptanedioate => UDP-N-acetylmuramoyl-L-alanyl-gamma-D-glutamyl-meso-2,6-diaminopimelate. ATP + UDP-N-acetylmuramoyl-L-alanyl-D-glutamate + meso-2,6-Diaminoheptanedioate <=> ADP + Orthophosphate + UDP-N-acetylmuramoyl-L-alanyl-gamma-D-glutamyl-meso-2,6-diaminopimelate (R02788, EC 6.3.2.13). Catalysed by UDP-N-acetylmuramoyl-L-alanyl-D-glutamate--2,6-diaminopimelate ligase: murE (DESUT3_10260).
* UDP-N-acetylmuramoyl-L-alanyl-gamma-D-glutamyl-meso-2,6-diaminopimelate => UDP-N-acetylmuramoyl-L-alanyl-D-glutamyl-6-carboxy-L-lysyl-D-alanyl-D-alanine. ATP + UDP-N-acetylmuramoyl-L-alanyl-gamma-D-glutamyl-meso-2,6-diaminopimelate + D-Alanyl-D-alanine <=> ADP + Orthophosphate + UDP-N-acetylmuramoyl-L-alanyl-D-glutamyl-6-carboxy-L-lysyl-D-alanyl-D-alanine (R04617, EC 6.3.2.10). Catalysed by UDP-N-acetylmuramoyl-tripeptide--D-alanyl-D-alanine ligase: murF (DESUT3_10270).
* L-Homoserine <=> L-Aspartate 4-semialdehyde. L-Homoserine + NAD+ <=> L-Aspartate 4-semialdehyde + NADH + H+ (R01773, EC 1.1.1.3). Catalysed by homoserine dehydrogenase: hom (DESUT3_18390).
* L-Homoserine <=> L-Aspartate 4-semialdehyde. L-Homoserine + NADP+ <=> L-Aspartate 4-semialdehyde + NADPH + H+ (R01775, EC 1.1.1.3). Catalysed by homoserine dehydrogenase: hom.

This pathway is Lysine biosynthesis - Desulfuromonas versatilis.
KEGG pathway dve00300
Class: Metabolism > Amino acid metabolism

Modules complete in this genome:
* Lysine biosynthesis, DAP aminotransferase pathway, aspartate => lysine (M00527)
